# Glioma - Ovis aries (sheep)
KEGG pathway oas05214
Organism: Ovis aries (sheep) (Eukaryotes > Animals > Mammals > Artiodactyla)
The steps and any description are KEGG's general ones. This genome's genes are matched to them by orthology.
Class: Human Diseases > Cancer: specific types

Gliomas are the most common of the primary brain tumors and account for more than 40% of all central nervous system neoplasms. Gliomas include tumours that are composed predominantly of astrocytes (astrocytomas), oligodendrocytes (oligodendrogliomas), mixtures of various glial cells (for example,oligoastrocytomas) and ependymal cells (ependymomas). The most malignant form of infiltrating astrocytoma - glioblastoma multiforme (GBM) - is one of the most aggressive human cancers. GBM may develop de novo (primary glioblastoma) or by progression from low-grade or anaplastic astrocytoma (secondary glioblastoma). Primary glioblastomas develop in older patients and typically show genetic alterations (EGFR amplification, p16/INK4a deletion, and PTEN mutations) at frequencies of 24-34%. Secondary glioblastomas develop in younger patients and frequently show overexpression of PDGF and CDK4 as well as p53 mutations (65%) and loss of Rb playing major roles in such transformations. Loss of PTEN has been implicated in both pathways, although it is much more common in the pathogenesis of primary GBM.

Interactions and regulation (reference wiring, genes placed by orthology)
Key: -> activation, -| inhibition, => induced expression, =| repressed expression, --- binding, -+- dissociation, ..> indirect effect, -/- lost interaction, ... state change.
TGFA -> EGFR
EGFR -> PLCG1/PLCG2; SHC1 group (SHC1, SHC2, SHC3, SHC4) (phosphorylation)
EGFR -> PIK3CB group (PIK3CB, PIK3CA, PIK3CD, PIK3R3, PIK3R2, PIK3R1)
PLCG1/PLCG2 -> D-myo-Inositol 1,4,5-trisphosphate; Diacylglycerol
Diacylglycerol -> PRKCA/PRKCB/PRKCG
PRKCA/PRKCB/PRKCG -> HRAS group (HRAS, KRAS, NRAS, 114114919 [HRAS]) (indirect effect)
HRAS group -> BRAF/RAF1/ARAF; PIK3CB group
PIK3CB group -> Phosphatidylinositol-3,4,5-trisphosphate
Phosphatidylinositol-3,4,5-trisphosphate -> AKT3/AKT2/AKT1
AKT3/AKT2/AKT1 -> MTOR (phosphorylation)
BRAF/RAF1/ARAF -> MAP2K1/MAP2K2 (phosphorylation)
MAP2K1/MAP2K2 -> MAPK1/MAPK3 (phosphorylation)
SHC1 group -> GRB2/114110058 [GRB2]
GRB2/114110058 [GRB2] -> SOS1/SOS2
SOS1/SOS2 -> HRAS group
PDGFA/PDGFB -> PDGFRA/PDGFRB
PDGFRA/PDGFRB -> PLCG1/PLCG2; SHC1 group (phosphorylation)
PDGFRA/PDGFRB -> PIK3CB group
IGF1 -> IGF1R
IGF1R -> PLCG1/PLCG2; SHC1 group (phosphorylation)
IGF1R -> PIK3CB group
Calcium cation -> CALM2 group (CALM2, CALM3, CALM1, CALML4, CALML6, 101105840 [CALM], 105614854 [CALM], 121820456 [CALM]); PRKCA/PRKCB/PRKCG
CALM2 group -> CAMK1 group (CAMK1, CAMK1D, CAMK1G, CAMK2A, CAMK2D, CAMK2G, CAMK2B, CAMK4)
CAMK1 group -> HRAS group (indirect effect)
114113021 [CDKN2A] -/- MDM2/101103187 [MDM2]
MDM2/101103187 [MDM2] -| TP53
TP53 => CDKN1A
CDKN1A -| the complex of CCND1 + CDK4/CDK6
the complex of CCND1 + CDK4/CDK6 phosphorylates RB1
RB1 -+- E2F1/E2F2/E2F3
PTEN -/- Phosphatidylinositol-3,4,5-trisphosphate
D-myo-Inositol 1,4,5-trisphosphate -> PLCG1/PLCG2
114113021 [CDKN2A] -/- the complex of CCND1 + CDK4/CDK6
TP53 -/- CDKN1A; GADD45A/GADD45G/GADD45B; BAX; BAK1; DDB2; POLK
the complex of CCND1 + CDK4/CDK6 phosphorylates RB1

Genes
TGFA (101106508): protransforming growth factor alpha isoform X2 [K08774]
EGFR (780479): epidermal growth factor receptor isoform X1 [K04361; EC 2.7.10.1]
PDGFA (114110564): platelet-derived growth factor subunit A isoform X2 [K04359]
PDGFB (443545): platelet-derived growth factor subunit B precursor [K17386]
PDGFRA (101106012): platelet-derived growth factor receptor alpha [K04363; EC 2.7.10.1]
PDGFRB (101122783): platelet-derived growth factor receptor beta isoform X1 [K05089; EC 2.7.10.1]
IGF1 (443318): insulin-like growth factor I precursor [K05459]
IGF1R (443515): insulin-like growth factor 1 receptor [K05087; EC 2.7.10.1]
PLCG1 (101103341): 1-phosphatidylinositol 4,5-bisphosphate phosphodiesterase gamma-1 isoform X1 [K01116; EC 3.1.4.11]
PLCG2 (101122126): 1-phosphatidylinositol 4,5-bisphosphate phosphodiesterase gamma-2 isoform X1 [K05859; EC 3.1.4.11]
101105840: calmodulin [K02183]
CALM2 (443230): calmodulin [K02183]
105614854: calmodulin-alpha [K02183]
CALM3 (101116338): calmodulin-3 [K02183]
CALM1 (101115216): calmodulin-1 isoform X2 [K02183]
CALML4 (100037684): calmodulin-like protein 4 isoform X1 [K02183]
121820456: calmodulin-1-like [K02183]
CALML6 (101123572): LOW QUALITY PROTEIN: calmodulin-like protein 6 [K02183]
CAMK1 (101103762): calcium/calmodulin-dependent protein kinase type 1 isoform X2 [K08794; EC 2.7.11.17]
CAMK1D (101108939): calcium/calmodulin-dependent protein kinase type 1D isoform X1 [K08794; EC 2.7.11.17]
CAMK1G (101105428): calcium/calmodulin-dependent protein kinase type 1G isoform X2 [K08794; EC 2.7.11.17]
CAMK2A (443453): calcium/calmodulin-dependent protein kinase type II subunit alpha isoform X1 [K04515; EC 2.7.11.17]
CAMK2D (101113850): calcium/calmodulin-dependent protein kinase type II subunit delta isoform X4 [K04515; EC 2.7.11.17]
CAMK2G (101108884): calcium/calmodulin-dependent protein kinase type II subunit gamma isoform X10 [K04515; EC 2.7.11.17]
CAMK2B (101118870): calcium/calmodulin-dependent protein kinase type II subunit beta isoform X1 [K04515; EC 2.7.11.17]
CAMK4 (101108308): calcium/calmodulin-dependent protein kinase type IV isoform X2 [K05869; EC 2.7.11.17]
PRKCA (101110074): protein kinase C alpha type isoform X1 [K02677; EC 2.7.11.13]
PRKCB (101118410): protein kinase C beta type isoform X1 [K19662; EC 2.7.11.13]
PRKCG (101116423): protein kinase C gamma type [K19663; EC 2.7.11.13]
SHC1 (101113548): SHC-transforming protein 1 isoform X1 [K06279]
SHC2 (101113847): SHC-transforming protein 2 [K17447]
SHC3 (101107936): SHC-transforming protein 3 [K17448]
SHC4 (101110241): SHC-transforming protein 4 isoform X1 [K17449]
GRB2 (101109893): growth factor receptor-bound protein 2 isoform X5 [K04364]
114110058: growth factor receptor-bound protein 2 [K04364]
SOS1 (101118865): son of sevenless homolog 1 isoform X2 [K03099]
SOS2 (101102732): son of sevenless homolog 2 isoform X1 [K03099]
HRAS (101104357): GTPase HRas isoform X1 [K02833]
114114919: GTPase HRas-like [K02833]
KRAS (101114005): GTPase KRas isoform X1 [K07827]
NRAS (101102438): GTPase NRas [K07828]
ARAF (100305131): serine/threonine-protein kinase A-Raf [K08845; EC 2.7.11.1]
BRAF (101107438): serine/threonine-protein kinase B-raf isoform X3 [K04365; EC 2.7.11.1]
RAF1 (101103190): RAF proto-oncogene serine/threonine-protein kinase [K04366; EC 2.7.11.1]
MAP2K1 (101123635): dual specificity mitogen-activated protein kinase kinase 1 isoform X2 [K04368; EC 2.7.12.2]
MAP2K2 (101113846): dual specificity mitogen-activated protein kinase kinase 2 isoform X1 [K04369; EC 2.7.12.2]
MAPK1 (101115485): mitogen-activated protein kinase 1 isoform X2 [K04371; EC 2.7.11.24]
MAPK3 (101123008): mitogen-activated protein kinase 3 [K04371; EC 2.7.11.24]
PIK3CB (101109759): phosphatidylinositol 4,5-bisphosphate 3-kinase catalytic subunit beta isoform [K00922; EC 2.7.1.153]
PIK3CA (101110015): phosphatidylinositol 4,5-bisphosphate 3-kinase catalytic subunit alpha isoform [K00922; EC 2.7.1.153]
PIK3CD (101117348): phosphatidylinositol 4,5-bisphosphate 3-kinase catalytic subunit delta isoform isoform X3 [K00922; EC 2.7.1.153]
PIK3R3 (101123247): phosphatidylinositol 3-kinase regulatory subunit gamma isoform X1 [K02649]
PIK3R2 (101111546): phosphatidylinositol 3-kinase regulatory subunit beta isoform X2 [K02649]
PIK3R1 (101121455): phosphatidylinositol 3-kinase regulatory subunit alpha isoform X3 [K02649]
AKT3 (101118462): RAC-gamma serine/threonine-protein kinase isoform X2 [K04456; EC 2.7.11.1]
AKT2 (101119242): RAC-beta serine/threonine-protein kinase [K04456; EC 2.7.11.1]
AKT1 (100294652): RAC-alpha serine/threonine-protein kinase [K04456; EC 2.7.11.1]
MTOR (100271659): serine/threonine-protein kinase mTOR [K07203; EC 2.7.11.1]
PTEN (101119351): phosphatidylinositol 3,4,5-trisphosphate 3-phosphatase and dual-specificity protein phosphatase PTEN isoform X2 [K01110; EC 3.1.3.16, 3.1.3.48, 3.1.3.67]
114113021: cyclin-dependent kinase inhibitor 2A [K06621]
MDM2 (101104979): E3 ubiquitin-protein ligase Mdm2 isoform X1 [K06643; EC 2.3.2.27]
101103187: E3 ubiquitin-protein ligase Mdm2-like [K06643; EC 2.3.2.27]
TP53 (443421): cellular tumor antigen p53 [K04451]
CDKN1A (100302083): cyclin-dependent kinase inhibitor 1 [K06625]
CCND1 (100144763): G1/S-specific cyclin-D1 [K04503]
CDK4 (100144756): cyclin-dependent kinase 4 [K02089; EC 2.7.11.22]
CDK6 (100144761): cyclin-dependent kinase 6 isoform X1 [K02091; EC 2.7.11.22]
RB1 (100144755): retinoblastoma-associated protein isoform X1 [K06618]
E2F1 (101117526): transcription factor E2F1 [K17454]
E2F2 (105606975): transcription factor E2F2 [K09389]
E2F3 (101121809): transcription factor E2F3 isoform X1 [K06620]
GADD45A (101115240): growth arrest and DNA damage-inducible protein GADD45 alpha [K04402]
GADD45G (100885762): growth arrest and DNA damage-inducible protein GADD45 gamma [K04402]
GADD45B (101120573): growth arrest and DNA damage-inducible protein GADD45 beta [K04402]
BAX (443059): apoptosis regulator BAX isoform X1 [K02159]
BAK1 (443062): bcl-2 homologous antagonist/killer [K14021]
DDB2 (101116344): DNA damage-binding protein 2 isoform X2 [K10140]
POLK (101109360): DNA polymerase kappa isoform X1 [K03511; EC 2.7.7.7]

Compounds on the reference map, across all species
Calcium cation; Diacylglycerol; D-myo-Inositol 1,4,5-trisphosphate; Phosphatidylinositol-3,4,5-trisphosphate

Related pathways
MAPK signaling pathway; ErbB signaling pathway; Calcium signaling pathway; Cytokine-cytokine receptor interaction; Cell cycle; p53 signaling pathway; mTOR signaling pathway

References
Soni D et al. Genetics of glioblastoma multiforme: mitogenic signaling and cell cycle pathways converge. J Clin Neurosci 12:1-5 (2005) doi:10.1016/j.jocn.2004.04.001
Zhu Y and Parada LF. The molecular and genetic basis of neurological tumours. Nat Rev Cancer 2:616-26 (2002) doi:10.1038/nrc866
Holland EC. Gliomagenesis: genetic alterations and mouse models. Nat Rev Genet 2:120-9 (2001) doi:10.1038/35052535
Bansal K et al. Molecular biology of human gliomas. Technol Cancer Res Treat 5:185-94 (2006) doi:10.1177/153303460600500302
Tabuchi K (ed). [Gliomas: Research and therapy] (In Japanese) Springer-Verlag Tokyo (2006)
Kapoor GS and O'Rourke DM. Mitogenic signaling cascades in glial tumors. Neurosurgery 52:1425-34; discussion 1434-5 (2003) doi:10.1227/01.NEU.0000065135.28143.39
Hulleman E and Helin K. Molecular mechanisms in gliomagenesis. Adv Cancer Res 94:1-27 (2005) doi:10.1016/S0065-230X(05)94001-3
Schlessinger J. Cell signaling by receptor tyrosine kinases. Cell 103:211-25 (2000) doi:10.1016/S0092-8674(00)00114-8
Ng HK and Lam PY. The molecular genetics of central nervous system tumors. Pathology 30:196-202 (1998) PMID:9643506
Knobbe CB et al. Pten signaling in gliomas. Neuro-oncol 4:196-211 (2002) doi:10.1093/neuonc/4.3.196
